Hydrogen sulfide biosynthesis in Paraburkholderia megapolitana

Class: Sulfur metabolism. Proteins placed by automatic annotation (unreviewed entries).

Sub-pathway: sulfite from sulfate
Step 2 of 3: adenylyl-sulfate kinase (EC 2.7.1.25). Genes: cysC (SAMN05192543_102763, A0A1I3GYZ2)
  adenosine 5'-phosphosulfate + ATP = 3'-phosphoadenylyl sulfate + ADP + H(+) [RHEA:24152]
